CDP-diacylglycerol biosynthesis in Trabulsiella odontotermitis

Class: Phospholipid metabolism. Proteins placed by automatic annotation (unreviewed entries).

Sub-pathway: CDP-diacylglycerol from sn-glycerol 3-phosphate
Step 1 of 3: glycerol-3-phosphate 1-O-acyltransferase (EC 2.3.1.15). Genes: plsB (GM31_00960, A0A0L0H3G0)
  sn-glycerol 3-phosphate + an acyl-CoA = a 1-acyl-sn-glycero-3-phosphate + CoA [RHEA:15325]
Step 2 of 3: 1-acylglycerol-3-phosphate O-acyltransferase (EC 2.3.1.51). Genes: GM31_01985 (A0A0L0GRG2)
  a 1-acyl-sn-glycero-3-phosphate + an acyl-CoA = a 1,2-diacyl-sn-glycero-3-phosphate + CoA [RHEA:19709]
Step 3 of 3: phosphatidate cytidylyltransferase (EC 2.7.7.41). Genes: cdsA (GM31_20345, A0A0L0GWP7)
  a 1,2-diacyl-sn-glycero-3-phosphate + CTP + H(+) = a CDP-1,2-diacyl-sn-glycerol + diphosphate [RHEA:16229]
